Target: Magt1
Organism: Rattus norvegicus (translated from human by orthology)
Evidence: text mining, prediction, high-throughput screens or automatic expansion of pathway diagrams; not curated as such by hand
Identifier: A0A0G2K5G6

Text-mined or predicted regulation:
- Transcription factors without a cited paper, each regulates transcription of Magt1: Ets1, Fos, Hnf4a [PAZAR, DoRothEA confidence D]